MapMan bin: Carbohydrate metabolism > nucleotide sugar biosynthesis > nucleotide rhamnose biosynthesis > UDP-L-rhamnose synthase (RHM)
Species: Trochodendron aralioides
Database: MapMan bin assignment (PLAZA 5.0)
Identifier: 3.13.6.1
Parent bin: Carbohydrate metabolism > nucleotide sugar biosynthesis > nucleotide rhamnose biosynthesis

Genes assigned to this bin (4):
TAR383G1059, TAR626G1019, TAR626G1433, TAR627G0412
